AMP biosynthesis via salvage pathway in Stappia indica

Class: Purine metabolism. Proteins placed by automatic annotation (unreviewed entries).

Sub-pathway: AMP from ADP
Step 1 of 1: adenylate kinase (EC 2.7.4.3). Genes: adk (SAMN05421512_11223, A0A285TJ14)
  AMP + ATP = 2 ADP [RHEA:12973]

Sub-pathway: AMP from adenine
Step 1 of 1: adenine phosphoribosyltransferase (EC 2.4.2.7). Genes: apt (SAMN05421512_101412, A0A285R824)
  AMP + diphosphate = 5-phospho-alpha-D-ribose 1-diphosphate + adenine [RHEA:16609]
